Staphylococcus aureus M308

Carbohydrate-active enzymes of this genome, by CAZy family (locus or protein name [GenBank protein]).
Taxonomy ID: 1280
Lineage: cellular organisms; Bacteria; Bacillati; Bacillota; Bacilli; Caryophanales; Staphylococcaceae; Staphylococcus
Glycoside Hydrolases (GH) in 15 proteins; GlycosylTransferases (GT) in 22 proteins; Polysaccharide Lyases (PL) in 1 proteins; Carbohydrate Esterases (CE) in 2 proteins; Carbohydrate-Binding Modules (CBM) in 6 proteins

GH1
  JMD70_10900 (LacG) [QSU02138.1]
  JMD70_01200 [QSU02873.1]
GH13
  JMD70_07330 [QSU01490.1]
  JMD70_02190 (TreC) [QSU03051.1]
GH32
  JMD70_10125 [QSU01997.1]
GH73
  JMD70_11495 [QSU02254.1]
  JMD70_08675 [QSU01749.1]
  JMD70_04950 [QSU03566.1]
  JMD70_13315 [QSU02591.1]
  JMD70_04505 [QSU03486.1]
GH170
  JMD70_00840 [QSU02802.1]
GHnc
  JMD70_10420 (SceD) [QSU02051.1]
  JMD70_12895 (IsaA) [QSU02512.1]
  JMD70_00385 [QSU02720.1]
  JMD70_09750 [QSU01929.1]
GT2
  JMD70_13425 (PgaC) [QSU02611.1]
  JMD70_03465 (CsbB) [QSU03289.1]
  JMD70_03140 [QSU03224.1]
  JMD70_12865 (CrtQ) [QSU02507.1]
  JMD70_01160 (TarS) [QSU02865.1]
GT4
  JMD70_02720 [QSU03143.1]
  JMD70_00530 [QSU02748.1]
  JMD70_00675 [QSU02773.1]
  JMD70_04860 [QSU03548.1]
  JMD70_07070 (BshA) [QSU01440.1]
  JMD70_00690 (Cap8L) [QSU02776.1]
  JMD70_13335 (GtfA) [QSU02595.1]
  JMD70_02715 [QSU03142.1]
GT8
  JMD70_13330 (GtfB) [QSU02594.1]
GT26
  JMD70_03120 [QSU03220.1]
GT28
  JMD70_04745 [QSU03530.1]
  JMD70_06870 [QSU01402.1]
GT51
  JMD70_09310 (SgtB) [QSU01849.1]
  JMD70_07030 [QSU01432.1]
  JMD70_08430 [QSU01702.1]
GT119
  JMD70_05255 (FtsW) [QSU03627.1]
  JMD70_10365 [QSU02040.1]
PL8
  JMD70_10975 (HysA) [QSU02152.1]
CE4
  JMD70_13435 (IcaB) [QSU02613.1]
CE9
  JMD70_03450 (NagA) [QSU03286.1]
CBM50
  JMD70_05940 [QSU03760.1]
  JMD70_07190 (EbpS) [QSU01464.1]
  JMD70_03740 [QSU03343.1]
  JMD70_00430 (SpA) [QSU02728.1]
CBM50+CBM50
  JMD70_03265 [QSU03249.1]
CBM50+CBM50+CBM50
  JMD70_02135 (AaA) [QSU03041.1]